Protein translocation > mitochondrion > inner mitochondrion membrane TIM translocation system > component Tim44
Petunia axillaris, MapMan bin assignment (PLAZA 5.0)

Identifier: 23.2.3.3
Parent bin: Protein translocation > mitochondrion > inner mitochondrion membrane TIM translocation system

Genes assigned to this bin (3):
- Peaxi162Scf00118g00111
- Peaxi162Scf00225g00527
- Peaxi162Scf00225g00519
